Pathway: Alanine, aspartate and glutamate metabolism - Hirundo rustica (Barn swallow)
KEGG pathway hrt00250
Organism: Hirundo rustica (Barn swallow) (Eukaryotes > Animals > Birds > Passeriformes)
Derived from the reference map by orthology, which does not show that the pathway is active here.
Class: Metabolism > Amino acid metabolism

[GABA (gamma-Aminobutyrate) shunt (module M00027, complete in this genome)]
1. L-Glutamate => 4-Aminobutanoate. L-Glutamate <=> 4-Aminobutanoate + CO2 (R00261, EC 4.1.1.15). Catalysed by glutamate decarboxylase: GAD1 (120754953), GAD2 (120756861).
2. 4-Aminobutanoate <=> Succinate semialdehyde. 4-Aminobutanoate + 2-Oxoglutarate <=> Succinate semialdehyde + L-Glutamate (R01648, EC 2.6.1.19). Catalysed by 4-aminobutyrate aminotransferase / (S)-3-amino-2-methylpropionate transaminase: ABAT (120759470).
3. Succinate semialdehyde => Succinate. Succinate semialdehyde + NAD+ + H2O <=> Succinate + NADH + H+ (R00713, EC 1.2.1.24). Catalysed by succinate-semialdehyde dehydrogenase: ALDH5A1 (120749145).

[Further reactions]
L-Glutamate <=> Ammonia + 2-Oxoglutarate. L-Glutamate + NAD+ + H2O <=> 2-Oxoglutarate + Ammonia + NADH + H+ (R00243, EC 1.4.1.3). Catalysed by glutamate dehydrogenase (NAD(P)+): GLUD1 (120755728).
L-Glutamate <=> Ammonia + 2-Oxoglutarate. L-Glutamate + NADP+ + H2O <=> 2-Oxoglutarate + Ammonia + NADPH + H+ (R00248, EC 1.4.1.3). Catalysed by glutamate dehydrogenase (NAD(P)+): GLUD1.
L-Glutamate => L-Glutamine. ATP + L-Glutamate + Ammonia <=> ADP + Orthophosphate + L-Glutamine (R00253, EC 6.3.1.2). Catalysed by glutamine synthetase: 120761866, GLUL (120756724).
L-Glutamine => Ammonia + L-Glutamate. L-Glutamine + H2O <=> L-Glutamate + Ammonia (R00256, EC 3.5.1.2, 6.3.5.5). Catalysed by glutaminase: GLS (120755500); carbamoyl-phosphate synthase / aspartate carbamoyltransferase / dihydroorotase: CAD (120750298).
Ammonia => Carbamoyl phosphate. 2 ATP + Ammonia + CO2 + H2O <=> 2 ADP + Orthophosphate + Carbamoyl phosphate (R00149, EC 6.3.4.16). Catalysed by carbamoyl-phosphate synthase (ammonia): CPS1 (120754985).
L-Glutamine => Carbamoyl phosphate. 2 ATP + L-Glutamine + HCO3- + H2O <=> 2 ADP + Orthophosphate + L-Glutamate + Carbamoyl phosphate (R00575, EC 6.3.5.5). Catalysed by carbamoyl-phosphate synthase / aspartate carbamoyltransferase / dihydroorotase: CAD.
2-Oxoglutaramate => 2-Oxoglutarate. 2-Oxoglutaramate + H2O <=> 2-Oxoglutarate + Ammonia (R00269, EC 3.5.1.3). Catalysed by omega-amidase: NIT2 (120764974).
L-Glutamine => D-Glucosamine 6-phosphate. L-Glutamine + D-Fructose 6-phosphate <=> L-Glutamate + D-Glucosamine 6-phosphate (R00768, EC 2.6.1.16). Catalysed by glutamine---fructose-6-phosphate transaminase (isomerizing): GFPT1 (120764100), GFPT2 (120759338).
L-Glutamine => 5-Phosphoribosylamine. 5-Phosphoribosylamine + Diphosphate + L-Glutamate <=> L-Glutamine + 5-Phospho-alpha-D-ribose 1-diphosphate + H2O (R01072, EC 2.4.2.14). Catalysed by amidophosphoribosyltransferase: PPAT (120752709).
(S)-1-Pyrroline-5-carboxylate <=> L-Glutamate. (S)-1-Pyrroline-5-carboxylate + NAD+ + 2 H2O <=> L-Glutamate + NADH + H+ (R00707, EC 1.2.1.88). Catalysed by 1-pyrroline-5-carboxylate dehydrogenase: ALDH4A1 (120747985).
(S)-1-Pyrroline-5-carboxylate <=> L-Glutamate. (S)-1-Pyrroline-5-carboxylate + NADP+ + 2 H2O <=> L-Glutamate + NADPH + H+ (R00708, EC 1.2.1.88). Catalysed by 1-pyrroline-5-carboxylate dehydrogenase: ALDH4A1.
Citrate => beta-Citryl-L-glutamate. ATP + Citrate + L-Glutamate <=> ADP + Orthophosphate + beta-Citryl-L-glutamate (R10677, EC 6.3.1.17). Catalysed by beta-citrylglutamate/N-acetylaspartylglutamate synthase: RIMKLB (120748584).
L-Alanine <=> Pyruvate. L-Alanine + 2-Oxoglutarate <=> Pyruvate + L-Glutamate (R00258, EC 2.6.1.2). Catalysed by alanine transaminase: GPT2 (120757830).
L-Alanine => Pyruvate. L-Alanine + Glyoxylate <=> Pyruvate + Glycine (R00369, EC 2.6.1.44). Catalysed by alanine-glyoxylate transaminase / (R)-3-amino-2-methylpropionate-pyruvate transaminase: AGXT2 (120765939); alanine-glyoxylate transaminase / serine-glyoxylate transaminase / serine-pyruvate transaminase: AGXT (120757255).
2-Oxosuccinamate => Oxaloacetate. 2-Oxosuccinamate + H2O <=> Oxaloacetate + Ammonia (R00348, EC 3.5.1.3). Catalysed by omega-amidase: NIT2.
L-Aspartate <=> Oxaloacetate. L-Aspartate + 2-Oxoglutarate <=> Oxaloacetate + L-Glutamate (R00355, EC 2.6.1.1). Catalysed by aspartate aminotransferase, cytoplasmic: GOT1 (120755979); aspartate aminotransferase, mitochondrial: GOT2 (120757746).
L-Aspartate => Oxaloacetate. L-Aspartate + H2O + Oxygen <=> Oxaloacetate + Ammonia + Hydrogen peroxide (R00357, EC 1.4.3.2). Catalysed by L-amino-acid oxidase: IL4I1 (120764724).
D-Aspartate => Oxaloacetate. D-Aspartate + H2O + Oxygen <=> Oxaloacetate + Ammonia + Hydrogen peroxide (R00359, EC 1.4.3.1). Catalysed by D-aspartate oxidase: DDO (120750079).
L-Asparagine => L-Aspartate. L-Asparagine + H2O <=> L-Aspartate + Ammonia (R00485, EC 3.5.1.1). Catalysed by L-asparaginase / beta-aspartyl-peptidase: ASRGL1 (120750999).
L-Aspartate => N-Acetyl-L-aspartate. Acetyl-CoA + L-Aspartate <=> CoA + N-Acetyl-L-aspartate (R00487, EC 2.3.1.17). Catalysed by aspartate N-acetyltransferase: ASPNAT (120753251).
N-Acetyl-L-aspartate => L-Aspartate. N-Acetyl-L-aspartate + H2O <=> Acetate + L-Aspartate (R00488, EC 3.5.1.15). Catalysed by aspartoacylase: ASPA (120761346).
L-Aspartate <=> L-Asparagine. ATP + L-Aspartate + L-Glutamine + H2O <=> AMP + Diphosphate + L-Asparagine + L-Glutamate (R00578, EC 6.3.5.4). Catalysed by asparagine synthase (glutamine-hydrolysing): ASNS (120748959).
L-Aspartate => N6-(1,2-Dicarboxyethyl)-AMP. GTP + IMP + L-Aspartate <=> GDP + Orthophosphate + N6-(1,2-Dicarboxyethyl)-AMP (R01135, EC 6.3.4.4). Catalysed by adenylosuccinate synthase: ADSS1 (120753932), ADSS2 (120750160).
N6-(1,2-Dicarboxyethyl)-AMP => Fumarate. N6-(1,2-Dicarboxyethyl)-AMP <=> Fumarate + AMP (R01083, EC 4.3.2.2). Catalysed by adenylosuccinate lyase: ADSL (120751401).
L-Aspartate => N-Carbamoyl-L-aspartate. Carbamoyl phosphate + L-Aspartate <=> Orthophosphate + N-Carbamoyl-L-aspartate (R01397, EC 2.1.3.2). Catalysed by carbamoyl-phosphate synthase / aspartate carbamoyltransferase / dihydroorotase: CAD.
L-Aspartate => N-(L-Arginino)succinate. ATP + L-Citrulline + L-Aspartate <=> AMP + Diphosphate + N-(L-Arginino)succinate (R01954, EC 6.3.4.5). Catalysed by argininosuccinate synthase: ASS1 (120761828).
N-(L-Arginino)succinate => Fumarate. N-(L-Arginino)succinate <=> Fumarate + L-Arginine (R01086, EC 4.3.2.1). Catalysed by argininosuccinate lyase: 120761286, 120761299.
N-Acetyl-L-aspartate => N-Acetylaspartylglutamate. ATP + N-Acetyl-L-aspartate + L-Glutamate <=> ADP + Orthophosphate + N-Acetylaspartylglutamate (R10678, EC 6.3.2.41). Catalysed by beta-citrylglutamate/N-acetylaspartylglutamate synthase: RIMKLB.
N-Acetylaspartylglutamate => N-Acetyl-L-aspartate. N-Acetylaspartylglutamate + H2O <=> N-Acetyl-L-aspartate + L-Glutamate (R10687, EC 3.4.17.21). Catalysed by glutamate carboxypeptidase II (folate hydrolase 1): 120748587.
N-Acetylaspartylglutamylglutamate => N-Acetylaspartylglutamate. N-Acetylaspartylglutamylglutamate + H2O <=> N-Acetylaspartylglutamate + L-Glutamate (R10688, EC 3.4.17.21). Catalysed by glutamate carboxypeptidase II (folate hydrolase 1): 120748587.

[Compounds on the reference map, across all species]
Ammonia; Pyruvate; L-Glutamate; 2-Oxoglutarate; Oxaloacetate; L-Alanine; Succinate; L-Aspartate; L-Glutamine; Fumarate; L-Asparagine; Citrate; Carbamoyl phosphate; Succinate semialdehyde; 4-Aminobutanoate; D-Glucosamine 6-phosphate; D-Aspartate; N-Carbamoyl-L-aspartate; 2-Oxoglutaramate; N-Acetyl-L-aspartate; 2-Oxosuccinamate; 5-Phosphoribosylamine; N-(L-Arginino)succinate; N6-(1,2-Dicarboxyethyl)-AMP; (S)-1-Pyrroline-5-carboxylate; N-Acetylaspartylglutamate; beta-Citryl-L-glutamate; N-Acetylaspartylglutamylglutamate

[Modules complete in this genome]
GABA (gamma-Aminobutyrate) shunt (M00027)

[Related pathways]
Glycolysis / Gluconeogenesis; Citrate cycle (TCA cycle); Arginine biosynthesis; Purine metabolism; Pyrimidine metabolism; Glycine, serine and threonine metabolism; Arginine and proline metabolism; Histidine metabolism; beta-Alanine metabolism; D-Amino acid metabolism; Glutathione metabolism; Amino sugar and nucleotide sugar metabolism; Pyruvate metabolism; Glyoxylate and dicarboxylate metabolism; Butanoate metabolism; Nicotinate and nicotinamide metabolism; Pantothenate and CoA biosynthesis; Porphyrin metabolism; Nitrogen metabolism
